Organism: Eragrostis curvula
Source: MapMan bin assignment (PLAZA 5.0)

Genes assigned to this bin (28):
EJB05_05932, EJB05_16611, EJB05_16613, EJB05_16643, EJB05_16644, EJB05_17202, EJB05_17448, EJB05_17924, EJB05_20006, EJB05_20008, EJB05_29673, EJB05_32904, EJB05_35048, EJB05_36415, EJB05_41828, EJB05_42227, EJB05_42232, EJB05_45526, EJB05_45534, EJB05_48098, EJB05_48099, EJB05_51300, EJB05_53392, EJB05_53660, EJB05_54837,
EJB05_55135, EJB05_56157, EJB05_56759

MapMan bin: Solute transport > carrier-mediated transport > BART superfamily > AEC family > auxin efflux transporter (PIN)
Identifier: 24.2.5.2.1
Parent bin: Solute transport > carrier-mediated transport > BART superfamily > AEC family
